# Nucleotide metabolism > purines > salvage pathway > adenine phosphoribosyltransferase

Organism: Malus domestica
Source: MapMan bin assignment (PLAZA 5.0)

Genes assigned to this bin (7):
- MD04G1085600
- MD06G1062600
- MD08G1086300
- MD08G1086400
- MD08G1155300
- MD15G1071300
- MD15G1126400

Identifier: 6.1.3.1
Parent bin: Nucleotide metabolism > purines > salvage pathway
